# ABC transporters - Methanobacterium sp. BAmetb5
KEGG pathway meto02010
Organism: Methanobacterium sp. BAmetb5 (Prokaryotes > Archaea > Methanobacteriota > Methanobacterium)
The steps and any description are KEGG's general ones. This genome's genes are matched to them by orthology.
Class: Environmental Information Processing > Membrane transport

Interactions and regulation (reference wiring, genes placed by orthology):
* Orthophosphate is linked to the complex of CIT02_10230 [pstB] + pstA + CIT02_10220 [pstC] + CIT02_10210 [pstS]/CIT02_10215 [pstS] (relation type not given).
* Molybdate/Tungstate is linked to the complex of CIT02_06430 [wtpC] + CIT02_06425 [wtpB] + CIT02_06420 [wtpA] (relation type not given).
* Lipopolysaccharide is linked to the complex of CIT02_10770 [wzt] + CIT02_10765 [wzm] (relation type not given).
* Alkanesulfonate is linked to the complex of CIT02_06720 [ssuB] + CIT02_06715 [ssuC] + CIT02_01720 [ssuA]/CIT02_06710 [ssuA] (relation type not given).
* Bacitracin is linked to the complex of CIT02_08305 [bcrA] + CIT02_08310 [bcrB] (relation type not given).
* Lipoprotein is linked to CIT02_08280 [lolD] (relation type not given).
* Zinc cation is linked to the complex of CIT02_01025 [znuC] + CIT02_01030 [znuB] + CIT02_01020 [znuA] (relation type not given).
* Cobalt ion is linked to the complex of cbiQ + CIT02_03445 [cbiM]/CIT02_04070 [cbiM]/CIT02_04085 [cbiM] + CIT02_03430 [cbiO]/CIT02_04100 [cbiO] + CIT02_03440 [cbiN]/CIT02_04090 [cbiN] (relation type not given).
* Nickel is linked to the complex of cbiQ + CIT02_03445 [cbiM]/CIT02_04070 [cbiM]/CIT02_04085 [cbiM] + CIT02_03430 [cbiO]/CIT02_04100 [cbiO] (relation type not given).
* Biotin is linked to CIT02_04825 [bioY] (relation type not given).
* Biotin is linked to the complex of CIT02_04010 [ecfT] + CIT02_04825 [bioY] (relation type not given).

Genes:
* CIT02_06420: tungstate ABC transporter substrate-binding protein WtpA [K15495]
* CIT02_06425: molybdenum ABC transporter permease [K15496]
* CIT02_06430: ABC transporter [K15497; EC 7.3.2.5, 7.3.2.6]
* CIT02_01720: hypothetical protein [K15553]
* CIT02_06710: aliphatic sulfonate ABC transporter substrate-binding protein [K15553]
* CIT02_06715: ABC transporter permease [K15554]
* CIT02_06720: nitrate ABC transporter ATP-binding protein [K15555; EC 7.6.2.14]
* CIT02_10210: phosphate-binding protein [K02040]
* CIT02_10215: phosphate-binding protein [K02040]
* CIT02_10220: phosphate ABC transporter permease subunit PstC [K02037]
* pstA (CIT02_10225): phosphate ABC transporter, permease protein PstA [K02038]
* CIT02_10230: phosphate ABC transporter ATP-binding protein [K02036; EC 7.3.2.1]
* CIT02_01020: zinc ABC transporter substrate-binding protein [K09815]
* CIT02_01030: hypothetical protein [K09816]
* CIT02_01025: ABC transporter [K09817; EC 7.2.2.20]
* CIT02_03440: energy-coupling factor ABC transporter substrate-binding protein [K02009]
* CIT02_04090: cobalamin biosynthesis protein CbiN [K02009]
* CIT02_03445: cobalamin biosynthesis protein CbiM [K02007]
* CIT02_04070: cobalamin biosynthesis protein CobM [K02007]
* CIT02_04085: cobalamin biosynthesis protein CbiM [K02007]
* cbiQ (CIT02_03435): cobalt ECF transporter T component CbiQ [K02008]
* cbiQ (CIT02_04095): cobalt ECF transporter T component CbiQ [K02008]
* CIT02_03430: energy-coupling factor ABC transporter ATP-binding protein [K02006]
* CIT02_04100: ATP-binding protein [K02006]
* CIT02_04825: biotin transporter BioY [K03523]
* CIT02_04010: cobalt ABC transporter permease [K16785]
* CIT02_10765: ABC transporter [K09690]
* CIT02_10770: teichoic acid ABC transporter ATP-binding protein [K09691; EC 7.5.2.14]
* CIT02_08310: hypothetical protein [K19310]
* CIT02_08305: ABC transporter ATP-binding protein [K19309]
* CIT02_08280: lipoprotein-releasing system ATP-binding protein LolD [K09810; EC 7.6.2.-]
